Organism: Panicum hallii
Source: MapMan bin assignment (PLAZA 5.0)

De novo (7):
Pahal.1G372900, Pahal.2G312800, Pahal.3G017300, Pahal.5G521100, Pahal.6G067800, Pahal.7G289600, Pahal.8G019500

Salvage (2):
Pahal.6G024100, Pahal.2G024600

MapMan bin: Carbohydrate metabolism > nucleotide sugar biosynthesis > UDP-N-acetylglucosamine biosynthesis
Identifier: 3.13.9
Parent bin: Carbohydrate metabolism > nucleotide sugar biosynthesis
Child terms with annotated genes: Carbohydrate metabolism > nucleotide sugar biosynthesis > UDP-N-acetylglucosamine biosynthesis > de novo biosynthesis (7); Carbohydrate metabolism > nucleotide sugar biosynthesis > UDP-N-acetylglucosamine biosynthesis > salvage biosynthesis (2)
